A KEGG organism pathway
Organism: Enterobacter chuandaensis (Prokaryotes > Bacteria > Enterobacteria > Enterobacter)
Projected from a reference pathway through KEGG orthologs, so not all of it need apply to this organism.
Only part of this genome's gene assignments is listed here.

Reactions
* Palmitoyl-CoA => Hexadecanoic acid. Palmitoyl-CoA + H2O <=> CoA + Hexadecanoic acid (R01274, EC 3.1.2.20, 3.1.2.-). Catalysed by acyl-CoA thioesterase II: tesB (RQP59_05410); acyl-CoA thioesterase: yciA (RQP59_11670).

This pathway is Biosynthesis of unsaturated fatty acids - Enterobacter chuandaensis.
KEGG pathway echu01040
Class: Metabolism > Lipid metabolism
